L-leucine biosynthesis in Paracoccus litorisediminis

Class: Amino-acid biosynthesis. Proteins placed by automatic annotation (unreviewed entries).

Sub-pathway: L-leucine from 3-methyl-2-oxobutanoate
Step 1 of 4: 2-isopropylmalate synthase (EC 2.3.3.13). Genes: leuA (GL300_11880, A0A844HNH2)
  3-methyl-2-oxobutanoate + acetyl-CoA + H2O = (2S)-2-isopropylmalate + CoA + H(+) [RHEA:21524]
Step 2 of 4: 3-isopropylmalate dehydratase (EC 4.2.1.33). Genes: leuD (GL300_05305, A0A844HJL3), leuC (GL300_05295, A0A844HLT9)
  (2R,3S)-3-isopropylmalate = (2S)-2-isopropylmalate [RHEA:32287]
Step 3 of 4: 3-isopropylmalate dehydrogenase (EC 1.1.1.85). Genes: leuB (GL300_04595, A0A844HJU4)
  (2R,3S)-3-isopropylmalate + NAD(+) = 4-methyl-2-oxopentanoate + CO2 + NADH [RHEA:32271]
Step 4 of 4: branched-chain-amino-acid transaminase (EC 2.6.1.42). Genes: ilvE (GL300_22435, A0A844HSA2)
  L-isoleucine + 2-oxoglutarate = (S)-3-methyl-2-oxopentanoate + L-glutamate [RHEA:24801]
  L-leucine + 2-oxoglutarate = 4-methyl-2-oxopentanoate + L-glutamate [RHEA:18321]
  L-valine + 2-oxoglutarate = 3-methyl-2-oxobutanoate + L-glutamate [RHEA:24813]
